# Cell cycle organisation > mitosis and meiosis > sister chromatid separation > cohesin regulator complex > component SMC1/TTN8

Organism: Daucus carota
Source: MapMan bin assignment (PLAZA 5.0)

Genes assigned to this bin (1):
- DCAR_005687

Identifier: 13.3.4.1.1
Parent bin: Cell cycle organisation > mitosis and meiosis > sister chromatid separation > cohesin regulator complex
